Pathway: Phenazine biosynthesis - Trichodesmium erythraeum
KEGG pathway ter00405
Organism: Trichodesmium erythraeum (Prokaryotes > Bacteria > Cyanobacteriota > Trichodesmium)
The steps and any description are KEGG's general ones. This genome's genes are matched to them by orthology.
Class: Metabolism > Biosynthesis of other secondary metabolites

Reactions:
(5S,6S)-6-Amino-5-hydroxycyclohexa-1,3-diene-1-carboxylate <=> (1R,6S)-6-Amino-5-oxocyclohex-2-ene-1-carboxylate (R09707, EC 5.3.3.17). Catalysed by trans-2,3-dihydro-3-hydroxyanthranilate isomerase: Tery_1075.
Chorismate => Anthranilate. Chorismate + L-Glutamine <=> Anthranilate + Pyruvate + L-Glutamate (R00986, EC 4.1.3.27). Catalysed by anthranilate synthase component I: Tery_3792; anthranilate synthase component II: Tery_5029.
